A KEGG organism pathway
Organism: Haemophilus pittmaniae (Prokaryotes > Bacteria > other Gammaproteobacteria > Haemophilus)
Genes are placed on KEGG's reference pathway by orthology. The organism may not use every step.

Reaction sequence 1:
1. Pyruvate + Thiamin diphosphate => 2-(alpha-Hydroxyethyl)thiamine diphosphate. Pyruvate + Thiamin diphosphate <=> 2-(alpha-Hydroxyethyl)thiamine diphosphate + CO2 (R00014, EC 1.2.4.1). Catalysed by pyruvate dehydrogenase E1 component: aceE (NCTC13334_01348).
2. 2-(alpha-Hydroxyethyl)thiamine diphosphate + Enzyme N6-(lipoyl)lysine <=> [Dihydrolipoyllysine-residue acetyltransferase] S-acetyldihydrolipoyllysine + Thiamin diphosphate (R03270, EC 1.2.4.1). Catalysed by pyruvate dehydrogenase E1 component: aceE.
3. [Dihydrolipoyllysine-residue acetyltransferase] S-acetyldihydrolipoyllysine => Acetyl-CoA + Enzyme N6-(dihydrolipoyl)lysine. Acetyl-CoA + Enzyme N6-(dihydrolipoyl)lysine <=> CoA + [Dihydrolipoyllysine-residue acetyltransferase] S-acetyldihydrolipoyllysine (R02569, EC 2.3.1.12). Catalysed by pyruvate dehydrogenase E2 component (dihydrolipoyllysine-residue acetyltransferase): aceF (NCTC13334_01349).
* Alternative to steps 1-3: Pyruvate => Acetyl-CoA. Pyruvate + CoA + NAD+ <=> Acetyl-CoA + CO2 + NADH + H+ (R00209, EC 1.2.1.104). Catalysed by pyruvate dehydrogenase E1 component: aceE; dihydrolipoyl dehydrogenase: lpdA (NCTC13334_01350); pyruvate dehydrogenase E2 component (dihydrolipoyllysine-residue acetyltransferase): aceF.
4. Enzyme N6-(dihydrolipoyl)lysine <=> Enzyme N6-(lipoyl)lysine. Enzyme N6-(dihydrolipoyl)lysine + NAD+ <=> Enzyme N6-(lipoyl)lysine + NADH + H+ (R07618, EC 1.8.1.4). Catalysed by dihydrolipoyl dehydrogenase: lpdA.

Reaction sequence 2:
1. Octanoyl-[acp] => [Lipoyl-carrier protein E2]-N6-octanoyl-L-lysine. Octanoyl-[acp] + Lipoyl-carrier protein E2 <=> [Lipoyl-carrier protein E2]-N6-octanoyl-L-lysine + Acyl-carrier protein (R12427, EC 2.3.1.181). Catalysed by lipoyl(octanoyl) transferase: lipB (NCTC13334_00972).
2. [Lipoyl-carrier protein E2]-N6-octanoyl-L-lysine => Enzyme N6-(dihydrolipoyl)lysine. [Lipoyl-carrier protein E2]-N6-octanoyl-L-lysine + [Fe-S] cluster scaffold protein carrying a [4Fe-4S]2+ cluster + 2 S-Adenosyl-L-methionine + 2 Reduced [2Fe-2S] ferredoxin + 8 H+ <=> Enzyme N6-(dihydrolipoyl)lysine + [Fe-S] cluster scaffold protein + 2 Hydrogen sulfide + 4 Fe2+ + 2 L-Methionine + 2 5'-Deoxyadenosine + 2 Oxidized [2Fe-2S] ferredoxin (R12423, EC 2.8.1.8). Catalysed by lipoyl synthase: lipA (NCTC13334_00973).
3. From the substrate of step 1: Octanoyl-[acp] => [Glycine cleavage system H]-N6-octanoyl-L-lysine. Octanoyl-[acp] + Glycine cleavage system H <=> [Glycine cleavage system H]-N6-octanoyl-L-lysine + Acyl-carrier protein (R12428, EC 2.3.1.181). Catalysed by lipoyl(octanoyl) transferase: lipB.
4. [Glycine cleavage system H]-N6-octanoyl-L-lysine => Dihydrolipoylprotein. [Glycine cleavage system H]-N6-octanoyl-L-lysine + [Fe-S] cluster scaffold protein carrying a [4Fe-4S]2+ cluster + 2 S-Adenosyl-L-methionine + 2 Reduced [2Fe-2S] ferredoxin + 8 H+ <=> Dihydrolipoylprotein + [Fe-S] cluster scaffold protein + 2 Hydrogen sulfide + 4 Fe2+ + 2 L-Methionine + 2 5'-Deoxyadenosine + 2 Oxidized [2Fe-2S] ferredoxin (R12424, EC 2.8.1.8). Catalysed by lipoyl synthase: lipA.

Further reactions:
* Dihydrolipoylprotein <=> Lipoylprotein. Dihydrolipoylprotein + NAD+ <=> Lipoylprotein + NADH + H+ (R03815, EC 1.8.1.4). Catalysed by dihydrolipoyl dehydrogenase: lpdA.
* 2-Oxoglutarate + Thiamin diphosphate => 3-Carboxy-1-hydroxypropyl-ThPP. 2-Oxoglutarate + Thiamin diphosphate <=> 3-Carboxy-1-hydroxypropyl-ThPP + CO2 (R00621, EC 1.2.4.2). Catalysed by 2-oxoglutarate dehydrogenase E1 component: sucA (NCTC13334_01749).
* 3-Carboxy-1-hydroxypropyl-ThPP + Enzyme N6-(lipoyl)lysine <=> [Dihydrolipoyllysine-residue succinyltransferase] S-succinyldihydrolipoyllysine + Thiamin diphosphate (R03316, EC 1.2.4.2). Catalysed by 2-oxoglutarate dehydrogenase E1 component: sucA.
* [Dihydrolipoyllysine-residue succinyltransferase] S-glutaryldihydrolipoyllysine => Enzyme N6-(dihydrolipoyl)lysine + Glutaryl-CoA. Glutaryl-CoA + Enzyme N6-(dihydrolipoyl)lysine <=> CoA + [Dihydrolipoyllysine-residue succinyltransferase] S-glutaryldihydrolipoyllysine (R02571, EC 2.3.1.61). Catalysed by 2-oxoglutarate dehydrogenase E2 component (dihydrolipoamide succinyltransferase): sucB (NCTC13334_01748).
* [Dihydrolipoyllysine-residue succinyltransferase] S-succinyldihydrolipoyllysine => Succinyl-CoA + Enzyme N6-(dihydrolipoyl)lysine. Succinyl-CoA + Enzyme N6-(dihydrolipoyl)lysine <=> CoA + [Dihydrolipoyllysine-residue succinyltransferase] S-succinyldihydrolipoyllysine (R02570, EC 2.3.1.61). Catalysed by 2-oxoglutarate dehydrogenase E2 component (dihydrolipoamide succinyltransferase): sucB.

The pathway described above: Lipoic acid metabolism - Haemophilus pittmaniae
KEGG pathway hpit00785
Class: Metabolism > Metabolism of cofactors and vitamins

Modules complete in this genome:
* Pyruvate oxidation, pyruvate => acetyl-CoA (M00307)
* Lipoic acid biosynthesis, plants and bacteria, octanoyl-ACP => dihydrolipoyl-E2/H (M00881)
